Peptidyl-diphthamide biosynthesis in Phaetusa simplex

Class: Protein modification. Proteins placed by automatic annotation (unreviewed entries).

Member: diphthine--ammonia ligase (EC 6.3.1.14). Genes: Dph6 (PHASIM_R10732, A0A7L4AU19)
  diphthine-[translation elongation factor 2] + NH4(+) + ATP = diphthamide-[translation elongation factor 2] + AMP + diphosphate + H(+) [RHEA:19753]
Member: 2-(3-amino-3-carboxypropyl)histidine synthase (EC 2.5.1.108). Genes: Dph1 (PHASIM_R14044, A0A7L4BML3)
  L-histidyl-[translation elongation factor 2] + S-adenosyl-L-methionine = 2-[(3S)-amino-3-carboxypropyl]-L-histidyl-[translation elongation factor 2] + S-methyl-5'-thioadenosine + H(+) [RHEA:36783]
Member: diphthine methyl ester synthase (EC 2.1.1.314). Genes: Dph5 (PHASIM_R05312, A0A7L4B9W1)
  2-[(3S)-amino-3-carboxypropyl]-L-histidyl-[translation elongation factor 2] + 4 S-adenosyl-L-methionine = diphthine methyl ester-[translation elongation factor 2] + 4 S-adenosyl-L-homocysteine + 3 H(+) [RHEA:42652]
Other members. Genes: Dph2 (PHASIM_R05085, A0A7L4B989)
